Pathway: FoxO signaling pathway - Scleropages formosus (Asian bonytongue)
KEGG pathway sfm04068
Organism: Scleropages formosus (Asian bonytongue) (Eukaryotes > Animals > Fishes > other Teleostei)
Genes are placed on KEGG's reference pathway by orthology. The organism may not use every step.
Class: Environmental Information Processing > Signal transduction

The forkhead box O (FOXO) family of transcription factors regulates the expression of genes in cellular physiological events including apoptosis, cell-cycle control, glucose metabolism, oxidative stress resistance, and longevity. A central regulatory mechanism of FOXO proteins is phosphorylation by the serine-threonine kinase Akt/protein kinase B (Akt/PKB), downstream of phosphatidylinositol 3-kinase (PI3K), in response to insulin or several growth factors. Phosphorylation at three conserved residues results in the export of FOXO proteins from the nucleus to the cytoplasm, thereby decreasing expression of FOXO target genes. In contrast, the stress-activated c-Jun N-terminal kinase (JNK) and the energy sensing AMP-activated protein kinase (AMPK), upon oxidative and nutrient stress stimuli phosphorylate and activate FoxOs. Aside from PKB, JNK and AMPK, FOXOs are regulated by multiple players through several post-translational modifications, including phosphorylation, but also acetylation, methylation and ubiquitylation.

## Interactions and regulation (reference wiring, genes placed by orthology)
* Key: -> activation, -| inhibition, => induced expression, =| repressed expression, --- binding, -+- dissociation, ..> indirect effect, -/- lost interaction, ... state change.
* tgfb5 group (tgfb5, tgfb2, tgfb3, 108924734 [TGFB1], 108933453 [TGFB1], 108936661 [TGFB3]) -> tgfbr1b group (tgfbr1b, tgfbr2l, tgfbr2b, 108934033 [TGFBR1])
* tgfbr1b group -> smad3
* ADP -> stk11/108919871 [STK11]
* stk11/108919871 [STK11] -> prkaa2 group (prkaa2, prkaa1, prkab1b, prkab1, prkab2, 108937712 [PRKAG]); foxo1a/foxo3b/foxo3a (phosphorylation)
* prkaa2 group -> foxo1a/foxo3b/foxo3a (phosphorylation)
* AMP -> stk11/108919871 [STK11]
* smad4b -> smad3
* mapk8a group (mapk8a, mapk8b, mapk10, mapk9, 108934371 [JNK]) -> foxo1a/foxo3b/foxo3a (phosphorylation)
* 108928433 [STK4] -> foxo1a/foxo3b/foxo3a (phosphorylation)
* nlk2/nlk1 -| foxo1a/foxo3b/foxo3a (phosphorylation)
* igf1/igf3 -> igf1ra/108941092 [IGF1R]
* igf1ra/108941092 [IGF1R] -> irs1
* irs1 -> pik3cb group (pik3cb, pik3cd, pik3ca, pik3r1, 108921677 [PIK3CA_B_D], 108923074 [PIK3CA_B_D], 108930594 [PIK3R1_2_3], 108935188 [PIK3R1_2_3], 108935510 [PIK3R1_2_3], 108938124 [PIK3R1_2_3])
* pik3cb group -> Phosphatidylinositol-3,4,5-trisphosphate
* Phosphatidylinositol-3,4,5-trisphosphate -> pdpk1
* pdpk1 -> chuk/ikbkb; akt1 group (akt1, akt2, akt3a, 108921701 [AKT]); sgk1 group (sgk1, sgk2b, sgk2a, sgk3, 108931874 [SGK1]) (phosphorylation)
* sgk1 group -| foxo1a/foxo3b/foxo3a (phosphorylation)
* akt1 group -> chuk/ikbkb (phosphorylation)
* akt1 group -| foxo1a/foxo3b/foxo3a (phosphorylation)
* chuk/ikbkb -| foxo1a/foxo3b/foxo3a (phosphorylation)
* chuk/ikbkb -| ptenb/108932873 [PTEN]
* ptenb/108932873 [PTEN] -| Phosphatidylinositol-3,4,5-trisphosphate (dephosphorylation)
* ins -> 108919869 [INSR]/108921393 [INSR]
* 108919869 [INSR]/108921393 [INSR] -> irs1
* homer1 group (homer1, homer3, homer1b, homer2, 108934969 [HOMER], 108942058 [HOMER]) -> pik3cb group (indirect effect)
* setd7 -| foxo1a/foxo3b/foxo3a (methylation)
* il6 -> 108919563 [STAT3]/108941723 [STAT3] (indirect effect)
* 108919563 [STAT3]/108941723 [STAT3] -> foxo1a/foxo3b/foxo3a
* il10 -> 108919563 [STAT3]/108941723 [STAT3] (indirect effect)
* 108939322 [AGAP2] -> pik3cb group (indirect effect)
* 108926118 [CSNK1E]/108940010 [CSNK1E] -> foxo1a/foxo3b/foxo3a (phosphorylation)
* mapk13 group (mapk13, mapk11, mapk12a, 108938227 [P38], 108939429 [P38]) -> foxo1a/foxo3b/foxo3a (phosphorylation)
* cdk2 -| foxo1a/foxo3b/foxo3a (phosphorylation)
* prmt1/108925157 [PRMT1] -> foxo1a/foxo3b/foxo3a (methylation)
* usp7 -| foxo1a/foxo3b/foxo3a
* foxo1a/foxo3b/foxo3a => ccnb1 group (ccnb1, ccnb2, ccnb3, 108931146 [CCNB2]); ccnd1 group (ccnd1, ccnd2a, ccndx, 108940463 [CCND1], 108931473 [CCND2]); ccng2; cdkn2; cdkn2d/108925993 [CDKN2D]; 108935889 [CDKN1B]; rbl2; plk1 group (plk1, plk2b, plk3, plk4, 108937177 [PLK1]); gadd45a group (gadd45a, gadd45b, gadd45ga, 108930535 [GADD45], 108935241 [GADD45], 108938367 [GADD45], 108938368 [GADD45]); faslg/114911301 [TNFSF6]; bcl2l11; tnfsf10l4/tnfsf10/108927788 [TNFSF10]; bnip3/108938622 [BNIP3]; atg12; gabarapa group (gabarapa, gabarapb, gabarapl2, 108924838 [GABARAP]); cat; sod2; atm; pck1/pck2; g6pc3/g6pc1a.2/108928080 [G6PC]; il7r; s1pr1/s1pr4/108935093 [S1PR1]; rag1/rag2; fbxo25/fbxo32; 108918075 [DEPP1]
* egf -> egfra
* egfra -> grb2b/grb2a
* hrasb group (hrasb, hrasa, kras, nras, 108933921 [KRAS], 108941738 [KRAS], 114909046 [KRAS]) -> braf group (braf, raf1a, raf1b, araf)
* braf group -> map2k1/map2k2a/map2k2 (phosphorylation)
* map2k1/map2k2a/map2k2 -> mapk1/mapk3/108933025 [ERK] (phosphorylation)
* mapk1/mapk3/108933025 [ERK] -| foxo1a/foxo3b/foxo3a (phosphorylation)

## Genes
* 108921677: phosphatidylinositol 4,5-bisphosphate 3-kinase catalytic subunit alpha isoform [K00922; EC 2.7.1.153]
* 108923074: phosphatidylinositol 4,5-bisphosphate 3-kinase catalytic subunit alpha isoform-like isoform X1 [K00922; EC 2.7.1.153]
* pik3cb (108932407): phosphatidylinositol 4,5-bisphosphate 3-kinase catalytic subunit beta isoform [K00922; EC 2.7.1.153]
* pik3cd (108933929): phosphatidylinositol 4,5-bisphosphate 3-kinase catalytic subunit delta isoform isoform X1 [K00922; EC 2.7.1.153]
* pik3ca (108937366): phosphatidylinositol 4,5-bisphosphate 3-kinase catalytic subunit alpha isoform [K00922; EC 2.7.1.153]
* g6pc3 (108924810): glucose-6-phosphatase 3 [K01084; EC 3.1.3.9]
* 108928080: glucose-6-phosphatase-like [K01084; EC 3.1.3.9]
* g6pc1a.2 (108928262): glucose-6-phosphatase-like [K01084; EC 3.1.3.9]
* 108932873: phosphatidylinositol 3,4,5-trisphosphate 3-phosphatase and dual-specificity protein phosphatase PTEN [K01110; EC 3.1.3.16, 3.1.3.48, 3.1.3.67]
* ptenb (108939683): phosphatidylinositol 3,4,5-trisphosphate 3-phosphatase and dual-specificity protein phosphatase PTEN isoform X1 [K01110; EC 3.1.3.16, 3.1.3.48, 3.1.3.67]
* pck1 (108928373): phosphoenolpyruvate carboxykinase, cytosolic [GTP] [K01596; EC 4.1.1.32]
* pck2 (108930085): phosphoenolpyruvate carboxykinase [GTP], mitochondrial [K01596; EC 4.1.1.32]
* cdk2 (108918171): cyclin-dependent kinase 2 [K02206; EC 2.7.11.22]
* pik3r1 (108929926): phosphatidylinositol 3-kinase regulatory subunit alpha isoform X1 [K02649]
* 108930594: phosphatidylinositol 3-kinase regulatory subunit gamma isoform X1 [K02649]
* 108935188: phosphatidylinositol 3-kinase regulatory subunit gamma-like isoform X1 [K02649]
* 108935510: phosphatidylinositol 3-kinase regulatory subunit gamma isoform X2 [K02649]
* 108938124: phosphatidylinositol 3-kinase regulatory subunit alpha-like isoform X1 [K02649]
* hrasb (108934636): GTPase HRas isoform X1 [K02833]
* hrasa (108942359): GTPase HRas [K02833]
* cat (108942434): catalase [K03781; EC 1.11.1.6]
* skp2 (108933818): S-phase kinase-associated protein 2 [K03875]
* s1pr1 (108919011): sphingosine 1-phosphate receptor 1 [K04288]
* 108935093: sphingosine 1-phosphate receptor 1-like [K04288]
* s1pr4 (108919822): sphingosine 1-phosphate receptor 4 [K04293]
* egf (108938717): pro-epidermal growth factor [K04357]
* egfra (108937670): epidermal growth factor receptor isoform X1 [K04361; EC 2.7.10.1]
* grb2b (108937443): growth factor receptor-bound protein 2 isoform X1 [K04364]
* grb2a (108939904): growth factor receptor-bound protein 2-like [K04364]
* braf (108936526): serine\/threonine-protein kinase B-raf isoform X1 [K04365; EC 2.7.11.1]
* raf1a (108925552): RAF proto-oncogene serine\/threonine-protein kinase-like isoform X1 [K04366; EC 2.7.11.1]
* raf1b (108929807): RAF proto-oncogene serine/threonine-protein kinase isoform X1 [K04366; EC 2.7.11.1]
* map2k1 (108926724): dual specificity mitogen-activated protein kinase kinase 1 isoform X1 [K04368; EC 2.7.12.2]
* map2k2a (108919814): dual specificity mitogen-activated protein kinase kinase 2 [K04369; EC 2.7.12.2]
* map2k2 (108921692): dual specificity mitogen-activated protein kinase kinase 2 isoform X1 [K04369; EC 2.7.12.2]
* mapk1 (108920146): mitogen-activated protein kinase 1 [K04371; EC 2.7.11.24]
* 108933025: mitogen-activated protein kinase 1 [K04371; EC 2.7.11.24]
* mapk3 (108941664): mitogen-activated protein kinase 1-like [K04371; EC 2.7.11.24]
* tgfbr2l (108918826): TGF-beta receptor type-2-like isoform X1 [K04388; EC 2.7.11.30]
* tgfbr2b (108935840): TGF-beta receptor type-2 [K04388; EC 2.7.11.30]
* faslg (108923469): tumor necrosis factor ligand superfamily member 6-like [K04389]
* 114911301: tumor necrosis factor ligand superfamily member 6-like [K04389]
* gadd45a (108923747): growth arrest and DNA damage-inducible protein GADD45 alpha [K04402]
* 108930535: growth arrest and DNA damage-inducible protein GADD45 beta-like [K04402]
* gadd45b (108930538): growth arrest and DNA damage-inducible protein GADD45 beta [K04402]
* 108935241: growth arrest and DNA damage-inducible protein GADD45 beta-like [K04402]
* 108938367: growth arrest and DNA damage-inducible protein GADD45 gamma-like [K04402]
* 108938368: growth arrest and DNA damage-inducible protein GADD45 gamma-like [K04402]
* gadd45ga (108938471): growth arrest and DNA damage-inducible protein GADD45 gamma-like [K04402]
* 108928433: serine\/threonine-protein kinase 4 [K04411]
* mapk8a (108918109): mitogen-activated protein kinase 8 isoform X1 [K04440; EC 2.7.11.24]
* mapk8b (108918907): mitogen-activated protein kinase 8B isoform X1 [K04440; EC 2.7.11.24]
* 108934371: mitogen-activated protein kinase 9-like isoform X1 [K04440; EC 2.7.11.24]
* mapk10 (108935733): mitogen-activated protein kinase 10 isoform X1 [K04440; EC 2.7.11.24]
* mapk9 (108936860): mitogen-activated protein kinase 9-like isoform X1 [K04440; EC 2.7.11.24]
* mapk13 (108928253): mitogen-activated protein kinase 13-like [K04441; EC 2.7.11.24]
* mapk11 (108931109): mitogen-activated protein kinase 11 [K04441; EC 2.7.11.24]
* mapk12a (108931124): mitogen-activated protein kinase 12-like isoform X1 [K04441; EC 2.7.11.24]
* 108938227: mitogen-activated protein kinase 14A isoform X1 [K04441; EC 2.7.11.24]
* 108939429: mitogen-activated protein kinase 14A-like [K04441; EC 2.7.11.24]
* akt1 (108919646): RAC-alpha serine/threonine-protein kinase [K04456; EC 2.7.11.1]
* 108921701: RAC-beta serine\/threonine-protein kinase [K04456; EC 2.7.11.1]
* akt2 (108927252): RAC-beta serine\/threonine-protein kinase-like [K04456; EC 2.7.11.1]
* akt3a (108932833): RAC-gamma serine/threonine-protein kinase [K04456; EC 2.7.11.1]
* chuk (108933554): inhibitor of nuclear factor kappa-B kinase subunit alpha [K04467; EC 2.7.11.10]
* nlk2 (108932104): serine\/threonine-protein kinase NLK [K04468; EC 2.7.11.24]
* nlk1 (108941617): serine\/threonine-protein kinase NLK2-like [K04468; EC 2.7.11.24]
* ep300b (108926053): histone acetyltransferase p300-like isoform X1 [K04498; EC 2.3.1.48]
* crebbpb (108928855): CREB-binding protein isoform X1 [K04498; EC 2.3.1.48]
* 108930203: CREB-binding protein-like isoform X1 [K04498; EC 2.3.1.48]
* ep300a (108939897): histone acetyltransferase p300 isoform X1 [K04498; EC 2.3.1.48]
* smad4b (108938097): mothers against decapentaplegic homolog 4 isoform X1 [K04501]
* 108940463: G1/S-specific cyclin-D1 [K04503]
* ccnd1 (108941209): G1/S-specific cyclin-D1 [K04503]
* ins (108934283): insulin [K04526]
* 108919869: insulin receptor-like isoform X1 [K04527; EC 2.7.10.1]
* 108921393: insulin receptor-like [K04527; EC 2.7.10.1]
* sod2 (108920123): superoxide dismutase, Fe-Mn family [K04564; EC 1.15.1.1]
* 108934033: TGF-beta receptor type-1 isoform X1 [K04674; EC 2.7.11.30]
* tgfbr1b (108935415): TGF-beta receptor type-1-like [K04674; EC 2.7.11.30]
* cdkn2 (108924377): cyclin-dependent kinase 4 inhibitor B-like isoform X1 [K04685]
* 108919563: signal transducer and activator of transcription 3 [K04692]
* 108941723: signal transducer and activator of transcription 3 [K04692]
* 108927788: tumor necrosis factor ligand superfamily member 10-like isoform X1 [K04721]
* tnfsf10l4 (108931028): CD40 ligand-like [K04721]
* tnfsf10 (108935283): tumor necrosis factor ligand superfamily member 10 isoform X1 [K04721]
* atm (108932475): serine-protein kinase ATM isoform X1 [K04728; EC 2.7.11.1]
* il7r (108932322): interleukin-7 receptor subunit alpha [K05072]
* igf1ra (108926605): insulin-like growth factor 1 receptor isoform X1 [K05087; EC 2.7.10.1]
* 108941092: insulin-like growth factor 1 receptor [K05087; EC 2.7.10.1]
* il6 (108933304): interleukin-6 [K05405]
* il10 (108938191): interleukin-10 [K05443]
* igf1 (108931632): insulin-like growth factor I isoform X1 [K05459]
* igf3 (114909159): insulin-like growth factor I [K05459]
* ccnb1 (108929890): G2/mitotic-specific cyclin-B1 [K05868]
* pdpk1 (108923949): 3-phosphoinositide-dependent protein kinase 1 [K06276; EC 2.7.11.1]
* 108925993: cyclin-dependent kinase inhibitor 2D [K06623]
* cdkn2d (108939884): cyclin-dependent kinase inhibitor 2D [K06623]
* 108935889: cyclin-dependent kinase inhibitor 1B-like [K06624]
* plk1 (108927406): serine\/threonine-protein kinase PLK1-like [K06631; EC 2.7.11.21]
* 108937177: serine\/threonine-protein kinase PLK1-like [K06631; EC 2.7.11.21]
* mdm2 (108936337): E3 ubiquitin-protein ligase Mdm2 [K06643; EC 2.3.2.27]
* slc2a4 (108923140): solute carrier family 2, facilitated glucose transporter member 4 [K07191]
* prkaa2 (108923517): 5'-AMP-activated protein kinase catalytic subunit alpha-2 isoform X1 [K07198; EC 2.7.11.31]
* prkaa1 (108924948): 5'-AMP-activated protein kinase catalytic subunit alpha-1 [K07198; EC 2.7.11.31]
* prkab1b (108921797): 5'-AMP-activated protein kinase subunit beta-1-like isoform X1 [K07199]
* prkab1 (108932564): LOW QUALITY PROTEIN: 5'-AMP-activated protein kinase subunit beta-1 [K07199]
* prkab2 (108935119): 5'-AMP-activated protein kinase subunit beta-2-like [K07199]
* 108937712: 5'-AMP-activated protein kinase subunit gamma-1 isoform X2 [K07200]
* foxo1a (108941767): forkhead box protein O1-A-like [K07201]
* ikbkb (108920198): inhibitor of nuclear factor kappa-B kinase subunit beta [K07209; EC 2.7.11.10]
* 108919871: serine\/threonine-protein kinase STK11-like [K07298; EC 2.7.11.1]
* stk11 (108921657): serine\/threonine-protein kinase STK11 [K07298; EC 2.7.11.1]
* kras (108926679): GTPase KRas isoform X1 [K07827]
* 108933921: GTPase KRas-like [K07827]
* 108941738: GTPase HRas-like [K07827]
* 114909046: GTPase KRas-like [K07827]
* nras (108928283): GTPase NRas isoform X1 [K07828]
* atg12 (108924825): ubiquitin-like protein ATG12 isoform X1 [K08336]
* gabarapa (108921738): gamma-aminobutyric acid receptor-associated protein [K08341]
* gabarapb (108923113): gamma-aminobutyric acid receptor-associated protein-like [K08341]
* 108924838: gamma-aminobutyric acid receptor-associated protein-like 1 [K08341]
* gabarapl2 (108926518): gamma-aminobutyric acid receptor-associated protein-like 2 [K08341]
* araf (108931249): serine\/threonine-protein kinase A-Raf isoform X1 [K08845; EC 2.7.11.1]
* plk2b (108938356): serine\/threonine-protein kinase PLK2 [K08861; EC 2.7.11.21]
* plk3 (108935291): serine/threonine-protein kinase PLK3 [K08862; EC 2.7.11.21]
* plk4 (108920830): serine\/threonine-protein kinase PLK4 [K08863; EC 2.7.11.21]
* 108926118: casein kinase I [K08960; EC 2.7.11.1]
* 108940010: casein kinase I-like [K08960; EC 2.7.11.1]
* foxg1c (108927235): forkhead box protein G1-like [K09385]
* foxo3b (108920401): forkhead box protein O3 [K09408]
* foxo3a (108921079): forkhead box protein O3 [K09408]
* ccng2 (108921804): cyclin G2 [K10146]
* ccng2 (108936473): cyclin G2 [K10146]
* ccnd2a (108918741): G1/S-specific cyclin-D2 isoform X1 [K10151]
* ccndx (108923882): G1/S-specific cyclin-D1-like [K10151]
* 108931473: G1/S-specific cyclin-D2-like [K10151]
* fbxo25 (108923985): F-box only protein 25 isoform X1 [K10305]
* fbxo32 (108940730): F-box only protein 32 [K10305]
* rag1 (108942182): V(D)J recombination-activating protein 1 [K10628; EC 2.3.2.27]
* rag2 (108942123): recombination-activating protein 2 [K10988]
* sirt1 (108932694): NAD-dependent protein deacetylase sirtuin-1 isoform X2 [K11411; EC 2.3.1.286]
* setd7 (108930830): histone-lysine N-methyltransferase SETD7 isoform X1 [K11431; EC 2.1.1.364]
* 108925157: protein arginine N-methyltransferase 1-like [K11434; EC 2.1.1.319]
* prmt1 (108941659): protein arginine N-methyltransferase 1 [K11434; EC 2.1.1.319]
* usp7 (108937431): ubiquitin carboxyl-terminal hydrolase 7 isoform X3 [K11838; EC 3.4.19.12]
* sgk1 (108921050): serine\/threonine-protein kinase Sgk1 isoform X1 [K13302; EC 2.7.11.1]
* 108931874: serine\/threonine-protein kinase Sgk1-like [K13302; EC 2.7.11.1]
* sgk2b (108937441): serine\/threonine-protein kinase Sgk1-like [K13302; EC 2.7.11.1]
* sgk2a (108939527): serine\/threonine-protein kinase Sgk2 [K13303; EC 2.7.11.1]
* sgk3 (108935537): serine\/threonine-protein kinase Sgk3 [K13304; EC 2.7.11.1]
* 108924734: transforming growth factor beta-1 proprotein-like [K13375]
* 108933453: transforming growth factor beta-1 proprotein-like [K13375]
* tgfb5 (108925415): transforming growth factor beta-2 proprotein-like [K13376]
* tgfb2 (108929121): transforming growth factor beta-2 proprotein [K13376]
* tgfb3 (108930719): transforming growth factor beta-3 proprotein [K13377]
* 108936661: transforming growth factor beta-3 proprotein-like [K13377]
* homer1 (108925109): homer protein homolog 1 isoform X1 [K15010]
* homer3 (108930503): homer protein homolog 3 isoform X2 [K15010]
* 108934969: homer protein homolog 3-like isoform X2 [K15010]
* homer1b (108938546): homer protein homolog 1-like isoform X1 [K15010]
* homer2 (108941242): homer protein homolog 2 isoform X1 [K15010]
* 108942058: homer protein homolog 2-like [K15010]
* bnip3 (108918895): BCL2/adenovirus E1B 19 kDa protein-interacting protein 3 [K15464]
* 108938622: BCL2/adenovirus E1B 19 kDa protein-interacting protein 3-like [K15464]
* irs1 (108922166): insulin receptor substrate 1 isoform X1 [K16172]
* rbl2 (108932983): retinoblastoma-like protein 2 [K16332]
* bcl2l11 (108927156): bcl-2-like protein 11 [K16341]
* 108939322: arf-GAP with GTPase, ANK repeat and PH domain-containing protein 1-like isoform X1 [K17848]
* ccnb2 (108926728): G2/mitotic-specific cyclin-B2 isoform X1 [K21770]
* 108931146: LOW QUALITY PROTEIN: G2/mitotic-specific cyclin-B2-like [K21770]
* ccnb3 (108934211): G2/mitotic-specific cyclin-B3 [K21771]
* smad3 (108934681): mothers against decapentaplegic homolog 3 [K23605]
* 108918075: protein DEPP1 [K27679]
